# Aminoacyl-tRNA biosynthesis - Haloferax larsenii
KEGG pathway hls00970
Organism: Haloferax larsenii (Prokaryotes > Archaea > Methanobacteriota > Haloferax)
Derived from the reference map by orthology, which does not show that the pathway is active here.
Class: Genetic Information Processing > Translation

Reactions:
- L-Tyrosine => L-Tyrosyl-tRNA(Tyr). ATP + L-Tyrosine + tRNA(Tyr) <=> AMP + Diphosphate + L-Tyrosyl-tRNA(Tyr) (R02918, EC 6.1.1.1). Catalysed by tyrosyl-tRNA synthetase: KU306_05345.
- L-Alanine => L-Alanyl-tRNA. ATP + L-Alanine + tRNA(Ala) <=> AMP + Diphosphate + L-Alanyl-tRNA (R03038, EC 6.1.1.7). Catalysed by alanyl-tRNA synthetase: alaS (KU306_05655), KU306_14995.
- L-Arginine => L-Arginyl-tRNA(Arg). ATP + L-Arginine + tRNA(Arg) <=> AMP + Diphosphate + L-Arginyl-tRNA(Arg) (R03646, EC 6.1.1.19). Catalysed by arginyl-tRNA synthetase: argS (KU306_06315).
- L-Aspartate => L-Aspartyl-tRNA(Asn). ATP + L-Aspartate + tRNA(Asn) <=> AMP + Diphosphate + L-Aspartyl-tRNA(Asn) (R03647, EC 6.1.1.23). Catalysed by nondiscriminating aspartyl-tRNA synthetase: aspS (KU306_07950).
- L-Asparaginyl-tRNA(Asn) => L-Aspartyl-tRNA(Asn). L-Asparaginyl-tRNA(Asn) + L-Glutamate + Orthophosphate + ADP <=> L-Aspartyl-tRNA(Asn) + L-Glutamine + ATP + H2O (R04212, EC 6.3.5.6). Catalysed by aspartyl-tRNA(Asn)/glutamyl-tRNA(Gln) amidotransferase subunit A: gatA (KU306_09885); aspartyl-tRNA(Asn)/glutamyl-tRNA(Gln) amidotransferase subunit B: gatB (KU306_07985); aspartyl-tRNA(Asn)/glutamyl-tRNA(Gln) amidotransferase subunit C: gatC (KU306_09880).
- L-Cysteine => L-Cysteinyl-tRNA(Cys). ATP + L-Cysteine + tRNA(Cys) <=> AMP + Diphosphate + L-Cysteinyl-tRNA(Cys) (R03650, EC 6.1.1.16). Catalysed by cysteinyl-tRNA synthetase: cysS (KU306_10315).
- Glutaminyl-tRNA => L-Glutamyl-tRNA(Gln). Glutaminyl-tRNA + L-Glutamate + Orthophosphate + ADP <=> L-Glutamyl-tRNA(Gln) + L-Glutamine + ATP + H2O (R03905, EC 6.3.5.7). Catalysed by aspartyl-tRNA(Asn)/glutamyl-tRNA(Gln) amidotransferase subunit A: gatA; aspartyl-tRNA(Asn)/glutamyl-tRNA(Gln) amidotransferase subunit B: gatB; aspartyl-tRNA(Asn)/glutamyl-tRNA(Gln) amidotransferase subunit C: gatC; glutamyl-tRNA(Gln) amidotransferase subunit E: gatE (KU306_13995); glutamyl-tRNA(Gln) amidotransferase subunit D: gatD (KU306_00740).
- Glycine => Glycyl-tRNA(Gly). ATP + Glycine + tRNA(Gly) <=> AMP + Diphosphate + Glycyl-tRNA(Gly) (R03654, EC 6.1.1.14). Catalysed by glycyl-tRNA synthetase: glyS (KU306_04910).
- L-Histidine => L-Histidyl-tRNA(His). ATP + L-Histidine + tRNA(His) <=> AMP + Diphosphate + L-Histidyl-tRNA(His) (R03655, EC 6.1.1.21). Catalysed by histidyl-tRNA synthetase: hisS (KU306_03355).
- L-Isoleucine => L-Isoleucyl-tRNA(Ile). ATP + L-Isoleucine + tRNA(Ile) <=> AMP + Diphosphate + L-Isoleucyl-tRNA(Ile) (R03656, EC 6.1.1.5). Catalysed by isoleucyl-tRNA synthetase: ileS (KU306_12805).
- L-Leucine => L-Leucyl-tRNA. ATP + L-Leucine + tRNA(Leu) <=> AMP + Diphosphate + L-Leucyl-tRNA (R03657, EC 6.1.1.4). Catalysed by leucyl-tRNA synthetase: leuS (KU306_06845).
- L-Lysine => L-Lysyl-tRNA. ATP + L-Lysine + tRNA(Lys) <=> AMP + Diphosphate + L-Lysyl-tRNA (R03658, EC 6.1.1.6). Catalysed by lysyl-tRNA synthetase, class I: lysS (KU306_03295).
- L-Methionine => L-Methionyl-tRNA. ATP + L-Methionine + tRNA(Met) <=> AMP + Diphosphate + L-Methionyl-tRNA (R03659, EC 6.1.1.10). Catalysed by methionyl-tRNA synthetase: metG (KU306_08600).
- L-Phenylalanine => L-Phenylalanyl-tRNA(Phe). ATP + L-Phenylalanine + tRNA(Phe) <=> AMP + Diphosphate + L-Phenylalanyl-tRNA(Phe) (R03660, EC 6.1.1.20). Catalysed by phenylalanyl-tRNA synthetase alpha chain: KU306_04275; phenylalanyl-tRNA synthetase beta chain: pheT (KU306_04270).
- L-Proline => L-Prolyl-tRNA(Pro). ATP + L-Proline + tRNA(Pro) <=> AMP + Diphosphate + L-Prolyl-tRNA(Pro) (R03661, EC 6.1.1.15). Catalysed by prolyl-tRNA synthetase: KU306_01040, proS (KU306_08975).
- L-Serine => L-Seryl-tRNA(Ser). ATP + L-Serine + tRNA(Ser) <=> AMP + Diphosphate + L-Seryl-tRNA(Ser) (R03662, EC 6.1.1.11). Catalysed by seryl-tRNA synthetase: serS (KU306_02930).
- L-Threonine => L-Threonyl-tRNA(Thr). ATP + L-Threonine + tRNA(Thr) <=> AMP + Diphosphate + L-Threonyl-tRNA(Thr) (R03663, EC 6.1.1.3). Catalysed by threonyl-tRNA synthetase: thrS (KU306_08895), thrS (KU306_13520).
- L-Tryptophan => L-Tryptophanyl-tRNA(Trp). ATP + L-Tryptophan + tRNA(Trp) <=> AMP + Diphosphate + L-Tryptophanyl-tRNA(Trp) (R03664, EC 6.1.1.2). Catalysed by tryptophanyl-tRNA synthetase: KU306_04295, KU306_18010.
- L-Valine => L-Valyl-tRNA(Val). ATP + L-Valine + tRNA(Val) <=> AMP + Diphosphate + L-Valyl-tRNA(Val) (R03665, EC 6.1.1.9). Catalysed by valyl-tRNA synthetase: KU306_04255.
- L-Aspartate => L-Aspartyl-tRNA(Asp). tRNA(Asp) + L-Aspartate + ATP <=> L-Aspartyl-tRNA(Asp) + Diphosphate + AMP (R05577, EC 6.1.1.23). Catalysed by nondiscriminating aspartyl-tRNA synthetase: aspS.
- L-Glutamate => L-Glutamyl-tRNA(Glu). tRNA(Glu) + L-Glutamate + ATP <=> L-Glutamyl-tRNA(Glu) + Diphosphate + AMP (R05578, EC 6.1.1.17). Catalysed by glutamyl-tRNA synthetase: KU306_14940.
- L-Serine => L-Seryl-tRNA(Sec). ATP + L-Serine + tRNA(Sec) <=> AMP + Diphosphate + L-Seryl-tRNA(Sec) (R08218, EC 6.1.1.11). Catalysed by seryl-tRNA synthetase: serS.

Other genes on the map:
- KU306_04225: tRNA-Ala [K14218]
- KU306_06510: tRNA-Ala [K14218]
- KU306_10460: tRNA-Ala [K14218]
- KU306_10465: tRNA-Ala [K14218]
- KU306_13795: tRNA-Ala [K14218]
- KU306_03715: tRNA-Arg [K14219]
- KU306_05295: tRNA-Arg [K14219]
- KU306_07170: tRNA-Arg [K14219]
- KU306_10515: tRNA-Arg [K14219]
- KU306_12215: tRNA-Arg [K14219]
- KU306_07200: tRNA-Asn [K14220]
- KU306_07205: tRNA-Asn [K14220]
- KU306_06420: tRNA-Asp [K14221]
- KU306_06425: tRNA-Asp [K14221]
- KU306_04210: tRNA-Cys [K14222]
- KU306_04705: tRNA-Gln [K14223]
- KU306_08920: tRNA-Gln [K14223]
- KU306_13845: tRNA-Glu [K14224]
- KU306_14425: tRNA-Glu [K14224]
- KU306_14450: tRNA-Glu [K14224]
- KU306_00120: tRNA-Gly [K14225]
- KU306_00125: tRNA-Gly [K14225]
- KU306_03225: tRNA-Gly [K14225]
- KU306_09750: tRNA-Gly [K14225]
- KU306_06135: tRNA-His [K14226]
- KU306_01475: tRNA-Ile [K14227]
- KU306_01940: tRNA-Leu [K14228]
- KU306_13415: tRNA-Leu [K14228]
- KU306_14300: tRNA-Leu [K14228]
- KU306_14650: tRNA-Leu [K14228]
- KU306_14975: tRNA-Leu [K14228]
- KU306_03425: tRNA-Lys [K14229]
- KU306_13595: tRNA-Lys [K14229]
- KU306_00790: tRNA-Met [K14230]
- KU306_07210: tRNA-Ile [K14230]
- KU306_08080: tRNA-Met [K14230]
- KU306_07070: tRNA-Phe [K14231]
- KU306_07090: tRNA-Phe [K14231]
- KU306_00635: tRNA-Pro [K14232]
- KU306_02550: tRNA-Pro [K14232]
- KU306_06080: tRNA-Pro [K14232]
- KU306_06875: tRNA-Ser [K14233]
- KU306_07780: tRNA-Ser [K14233]
- KU306_14565: tRNA-Ser [K14233]
- KU306_14625: tRNA-Ser [K14233]
- KU306_03205: tRNA-Thr [K14234]
- KU306_09225: tRNA-Thr [K14234]
- KU306_14510: tRNA-Thr [K14234]
- KU306_11070: tRNA-Trp [K14235]
- KU306_07515: tRNA-Tyr [K14236]
- KU306_13760: tRNA-Tyr [K14236]
- KU306_00390: tRNA-Val [K14237]
- KU306_00395: tRNA-Val [K14237]
- KU306_01125: tRNA-Val [K14237]
- KU306_07105: tRNA-Val [K14237]
